# Longevity regulating pathway - multiple species - Nomia melanderi (Alkali bee)
KEGG pathway nmea04213
Organism: Nomia melanderi (Alkali bee) (Eukaryotes > Animals > Insects > Hymenoptera)
Genes are placed on KEGG's reference pathway by orthology. The organism may not use every step.
Class: Organismal Systems > Aging

Aging is a complex process of accumulation of molecular, cellular, and organ damage, leading to loss of function and increased vulnerability to disease and death. Despite the complexity of aging, recent work has shown that dietary restriction (DR) and genetic down-regulation of nutrient-sensing pathways, namely IIS (insulin/insulin-like growth factor signalling) and TOR (target-of- rapamycin) can substantially increase healthy life span of laboratory model organisms. These nutrient signaling pathways are conserved in various organisms. In worms, flies, and mammals, DR reduces signalling through IIS/TOR pathways, deactivating the PI3K/Akt/TOR intracellular signalling cascade and consequently activating the antiaging FOXO family transcription factor(s). In yeast, the effects of DR on life- span extension are associated with reduced activities of the TOR/Sch9 and Ras/PKA pathways and require the serine-threonine kinase Rim15 and transcription factors Gis1 and Msn2/4. These transcription factors (FOXO, DAF-16, Gis1, and Msn2/4) transactivate genes involved in resistance to oxidative stress, energy metabolism, DNA damage repair, glucose metabolism, autophagy and protection of proteins by chaperones.

Interactions and regulation (reference wiring, genes placed by orthology):
  Key: -> activation, -| inhibition, => induced expression, =| repressed expression, --- binding, -+- dissociation, ..> indirect effect, -/- lost interaction, ... state change.
  ILP-2 -> InR-2/116431290 [INSR]
  InR-2/116431290 [INSR] -> chico
  chico -> Pi3K92E/116432267 [PIK3R1_2_3]
  Pi3K92E/116432267 [PIK3R1_2_3] -> Phosphatidylinositol-3,4,5-trisphosphate
  Phosphatidylinositol-3,4,5-trisphosphate -> Akt
  Akt -> Adcy2 group (Adcy2, Ac3, Adcy8, Ac13E, 116426026 [ADCY5])
  Akt -| foxo (phosphorylation)
  Akt -> Tor/raptor/PRAS40 (phosphorylation)
  Akt -> AMPKalpha/alc/SNF4Agamma (indirect effect)
  Adcy2 group -> 3',5'-Cyclic AMP
  3',5'-Cyclic AMP -> Pka-C1/116433162 [PKA]
  Pka-C1/116433162 [PKA] -| foxo (phosphorylation)
  foxo => Sod2; Cat; Atg5
  AMPKalpha/alc/SNF4Agamma -| Tor/raptor/PRAS40
  Tor/raptor/PRAS40 -> 116428874 [RPS6KB]/116425014 [RPS6KB] (phosphorylation)
  Ras85D -> Pi3K92E/116432267 [PIK3R1_2_3]
  Akt -> Tor/raptor (phosphorylation)
  foxo => Sod2/Sod1/116426828 [SOD1]; Hsc70-4 group (Hsc70-4, 116424051 [HSPA1_6_8], 116424930 [HSPA1_6_8], 116428490 [CRYAB], 116428612 [CRYAB], 116428613 [CRYAB], 116428614 [CRYAB], 116428615 [CRYAB], 116428616 [CRYAB], 116429973 [CRYAB], 116434324 [CRYAB])
  Tor/raptor -> 116428874 [RPS6KB]/116425014 [RPS6KB] (phosphorylation)
  Tor/raptor -| Thor
  Thor => Sod2/Sod1/116426828 [SOD1]; Hsc70-4 group
  Sirt1 -> foxo
  AMPKalpha/alc/SNF4Agamma -| Tor/raptor
  HDAC1 -| Sirt1 (indirect effect)
  InR-2/116431290 [INSR] -> Pi3K92E
  chico -> Pi3K92E
  Pi3K92E -> Phosphatidylinositol-3,4,5-trisphosphate
  116428874 [RPS6KB]/116425014 [RPS6KB] -| 116431035 [FOXA2]
  116431035 [FOXA2] => Sod2; Cat
  Ras85D -> ACXD
  ACXD -> 3',5'-Cyclic AMP

Genes:
  ILP-2 (116427175): LIRP [K04526]
  InR-2 (116427402): insulin-like receptor [K04527; EC 2.7.10.1]
  116431290: insulin-like peptide receptor [K04527; EC 2.7.10.1]
  116429478: insulin-like growth factor II [K05459]
  chico (116428644): insulin receptor substrate 1 isoform X1 [K16172]
  Ras85D (116434412): ras-like protein 1 [K07827]
  Pi3K92E (116428215): phosphatidylinositol 4,5-bisphosphate 3-kinase catalytic subunit delta isoform [K00922; EC 2.7.1.153]
  116432267: phosphatidylinositol 3-kinase regulatory subunit alpha [K02649]
  Akt (116435143): RAC-gamma serine/threonine-protein kinase isoform X1 [K04456; EC 2.7.11.1]
  Adcy2 (116428151): adenylate cyclase type 2 isoform X1 [K08042; EC 4.6.1.1]
  Ac3 (116434955): adenylate cyclase type 3 [K08043; EC 4.6.1.1]
  116426026: adenylate cyclase type 6 [K08045; EC 4.6.1.1]
  Adcy8 (116426288): adenylyl cyclase 78C-like isoform X1 [K08048; EC 4.6.1.1]
  Ac13E (116429546): adenylate cyclase type 9 [K08049; EC 4.6.1.1]
  Pka-C1 (116428640): cAMP-dependent protein kinase catalytic subunit 1 [K04345; EC 2.7.11.11]
  116433162: cAMP-dependent protein kinase catalytic subunit 1-like [K04345; EC 2.7.11.11]
  foxo (116426677): forkhead box protein O-like [K09408]
  Sod2 (116434980): superoxide dismutase [Mn], mitochondrial [K04564; EC 1.15.1.1]
  Cat (116428787): catalase [K03781; EC 1.11.1.6]
  Atg5 (116430553): autophagy protein 5 [K08339]
  AMPKalpha (116427125): 5'-AMP-activated protein kinase catalytic subunit alpha-2 [K07198; EC 2.7.11.31]
  alc (116432615): 5'-AMP-activated protein kinase subunit beta-1 isoform X1 [K07199]
  SNF4Agamma (116433964): uncharacterized protein LOC116433964 isoform X1 [K07200]
  Tor (116434696): serine/threonine-protein kinase mTOR [K07203; EC 2.7.11.1]
  raptor (116425775): regulatory-associated protein of mTOR isoform X1 [K07204]
  PRAS40 (116428693): uncharacterized protein LOC116428693 [K16184]
  116428874: ribosomal protein S6 kinase beta-1-like [K04688; EC 2.7.11.1]
  116425014: ribosomal protein S6 kinase beta-1-like [K04688; EC 2.7.11.1]
  Sirt1 (116432393): NAD-dependent protein deacetylase sirtuin-1 [K11411; EC 2.3.1.286]
  Sod1 (116431064): superoxide dismutase [Cu-Zn] [K04565; EC 1.15.1.1]
  116426828: superoxide dismutase [Cu-Zn]-like [K04565; EC 1.15.1.1]
  Thor (116425813): eukaryotic translation initiation factor 4E-binding protein 2 [K18644]
  116424051: heat shock 70 kDa protein cognate 4-like [K03283]
  116424930: heat shock 70 kDa protein cognate 4-like [K03283]
  Hsc70-4 (116432257): heat shock 70 kDa protein cognate 4 [K03283]
  116428490: protein lethal(2)essential for life-like [K09542]
  116428612: protein lethal(2)essential for life-like [K09542]
  116428613: protein lethal(2)essential for life-like [K09542]
  116428614: protein lethal(2)essential for life-like [K09542]
  116428615: protein lethal(2)essential for life-like [K09542]
  116428616: protein lethal(2)essential for life-like [K09542]
  116429973: protein lethal(2)essential for life-like [K09542]
  116434324: protein lethal(2)essential for life-like [K09542]
  HDAC1 (116428129): histone deacetylase HDAC1 [K06067; EC 3.5.1.98]
  116431035: silk gland factor 1-like [K08035]
  ACXD (116433138): adenylate cyclase type 2-like isoform X1 [K01768; EC 4.6.1.1]
  116427949: caseinolytic peptidase B protein homolog [K03695]
